Cellular respiration > tricarboxylic acid cycle > succinate dehydrogenase complex > components
Magnolia biondii, MapMan bin assignment (PLAZA 5.0)

Identifier: 2.3.6.1
Parent bin: Cellular respiration > tricarboxylic acid cycle > succinate dehydrogenase complex
Child terms with annotated genes: Cellular respiration > tricarboxylic acid cycle > succinate dehydrogenase complex > components > flavoprotein component SDH1 (1); Cellular respiration > tricarboxylic acid cycle > succinate dehydrogenase complex > components > iron-sulphur component SDH2 (2); Cellular respiration > tricarboxylic acid cycle > succinate dehydrogenase complex > components > component SDH5 (1); Cellular respiration > tricarboxylic acid cycle > succinate dehydrogenase complex > components > component SDH6 (2); Cellular respiration > tricarboxylic acid cycle > succinate dehydrogenase complex > components > component SDH7 (6); Cellular respiration > tricarboxylic acid cycle > succinate dehydrogenase complex > components > component SDH8 (2)

Cellular respiration > tricarboxylic acid cycle > succinate dehydrogenase complex > components > flavoprotein component SDH1 (1):
- MBI16_g34331_MAGBIO

Cellular respiration > tricarboxylic acid cycle > succinate dehydrogenase complex > components > iron-sulphur component SDH2 (2):
MBI02_g08737_MAGBIO MBI07_g07821_MAGBIO

Cellular respiration > tricarboxylic acid cycle > succinate dehydrogenase complex > components > component SDH5 (1):
MBI06_g04501_MAGBIO

Cellular respiration > tricarboxylic acid cycle > succinate dehydrogenase complex > components > component SDH6 (2):
- MBI17_g21974_MAGBIO
- MBI17_g21976_MAGBIO

Cellular respiration > tricarboxylic acid cycle > succinate dehydrogenase complex > components > component SDH7 (6):
- MBI05_g13276_MAGBIO
- MBI15_g16478_MAGBIO
- MBI18_g17201_MAGBIO
- MBI08_g15145_MAGBIO
- MBI02_g26995_MAGBIO
- MBI03_g02704_MAGBIO

Cellular respiration > tricarboxylic acid cycle > succinate dehydrogenase complex > components > component SDH8 (2):
MBI11_g39035_MAGBIO MBI11_g04282_MAGBIO
